MapMan bin: Multi-process regulation > phosphatidylinositol and inositol phosphate system > degradation > SAC phosphoinositide phosphatase activities > SAC-group-III phosphoinositide phosphatase
Species: Zea mays
Database: MapMan bin assignment (MapMan store resource 537)
Identifier: 27.6.2.6.3
Parent bin: Multi-process regulation > phosphatidylinositol and inositol phosphate system > degradation > SAC phosphoinositide phosphatase activities

Genes assigned to this bin (1):
- LOC100273993 (uncharacterized LOC100273993)
